Glutathione metabolism in Anthoscopus minutus

Class: Sulfur metabolism. Proteins placed by automatic annotation (unreviewed entries).

Member: gamma-glutamyltransferase (EC 2.3.2.2); glutathione gamma-glutamate hydrolase (EC 3.4.19.13). Genes: Ggt1 (ANTMIN_R01466, A0A7L2DVP0)
  an N-terminal (5-L-glutamyl)-[peptide] + an alpha-amino acid = 5-L-glutamyl amino acid + an N-terminal L-alpha-aminoacyl-[peptide] [RHEA:23904]
  glutathione + H2O = L-cysteinylglycine + L-glutamate [RHEA:28807]
  an S-substituted glutathione + H2O = an S-substituted L-cysteinylglycine + L-glutamate [RHEA:59468]
Member: gamma-glutamyltransferase (EC 2.3.2.2); glutathione gamma-glutamate hydrolase (EC 3.4.19.13); leukotriene-C4 hydrolase (EC 3.4.19.14). Genes: Ggt5 (ANTMIN_R01630, A0A7L2DVK4)
  an N-terminal (5-L-glutamyl)-[peptide] + an alpha-amino acid = 5-L-glutamyl amino acid + an N-terminal L-alpha-aminoacyl-[peptide] [RHEA:23904]
  an S-substituted glutathione + H2O = an S-substituted L-cysteinylglycine + L-glutamate [RHEA:59468]
  glutathione + H2O = L-cysteinylglycine + L-glutamate [RHEA:28807]
  leukotriene C4 + H2O = leukotriene D4 + L-glutamate [RHEA:31563]
  S-[(2E,6E,10E)-geranylgeranyl]-L-glutathione + H2O = S-[(2E,6E,10E)-geranylgeranyl]-L-cysteinylglycine + L-glutamate [RHEA:65120]
Member: glutathione gamma-glutamate hydrolase (EC 3.4.19.13); gamma-glutamyltransferase (EC 2.3.2.2). Genes: Ggt7 (ANTMIN_R13208, A0A7L2E5T2)
  an S-substituted glutathione + H2O = an S-substituted L-cysteinylglycine + L-glutamate [RHEA:59468]
  an N-terminal (5-L-glutamyl)-[peptide] + an alpha-amino acid = 5-L-glutamyl amino acid + an N-terminal L-alpha-aminoacyl-[peptide] [RHEA:23904]
  glutathione + H2O = L-cysteinylglycine + L-glutamate [RHEA:28807]
